Phosphatidylinositol signaling system in Zygosaccharomyces rouxii (part 1 of 2)
Subsystem of Zygosaccharomyces_rouxii (Yeast-Species-GEMs, models), a genome-scale metabolic model of Zygosaccharomyces rouxii. It holds 215 reactions and 21 genes.

- 4-diphospho-1D-myo-inositol pentakisphosphate + ATP + 2 H+ => 4,5-bis(diphospho)-1D-myo-inositol tetrakisphosphate + ADP + H2O in the cytoplasm. 4PP-IP5 pyrophosphorylation to 4,5-PP2-IP4 (EC 2.7.4.21), encoded by KCS1 [C5DPI6_ZYGRC].
- ATP + H+ + myo-inositol hexakisphosphate => 5-diphospho-1D-myo-inositol pentakisphosphate + ADP in the cytoplasm. 5-diphosphoinositol-1,2,3,4,6-pentakisphosphate synthase (EC 2.7.4.21), encoded by KCS1 [C5DPI6_ZYGRC].
- 6-diphospho-1D-myo-inositol pentakisphosphate + ATP + 2 H+ => 5,6-bis(diphospho)-1D-myo-inositol tetrakisphosphate + ADP + H2O in the cytoplasm. 6PP-IP5 pyrophosphorylation to 5,6-PP2-IP4 (EC 2.7.4.21), encoded by KCS1 [C5DPI6_ZYGRC].
- ATP + 5 H+ + myo-inositol 1,3,4,5,6-pentakisphosphate + 2 phosphate => 5,6-bis(diphospho)-1D-myo-inositol tetrakisphosphate + ADP + 2 H2O in the cytoplasm. diphosphoinositol-1,3,4,6-tetrakisphosphate synthase (EC 2.7.4.21), encoded by KCS1 [C5DPI6_ZYGRC].
- 1D-myo-inositol 1-phosphate + H2O => myo-inositol + phosphate in the cytoplasm. myo-inositol 1-phosphatase (EC 3.1.3.25), encoded by INM2 [YDR287W] or INM1 [C5E0X4_ZYGRC].
- H+ + phosphatidate (1-16:0, 2-16:1) + CTP <=> diphosphate + CDP-diacylglycerol (1-16:0, 2-16:1) in the endoplasmic reticulum membrane. CDP-diacylglycerol synthase (1-16:0, 2-16:1), ER membrane (EC 2.7.7.41), encoded by CDS1 [C5DPJ6_ZYGRC].
- CDP-diacylglycerol (1-16:0, 2-16:1) + myo-inositol => H+ + CMP + 1-phosphatidyl-1D-myo-inositol (1-16:0, 2-16:1) in the endoplasmic reticulum membrane. PI synthase (1-16:0, 2-16:1), ER membrane (EC 2.7.8.11), encoded by PIS1 [C5DTZ5_ZYGRC].
- H+ + phosphatidate (1-16:1, 2-16:1) + CTP <=> diphosphate + CDP-diacylglycerol (1-16:1, 2-16:1) in the endoplasmic reticulum membrane. CDP-diacylglycerol synthase (1-16:1, 2-16:1), ER membrane (EC 2.7.7.41), encoded by CDS1 [C5DPJ6_ZYGRC].
- CDP-diacylglycerol (1-16:1, 2-16:1) + myo-inositol => H+ + CMP + 1-phosphatidyl-1D-myo-inositol (1-16:1, 2-16:1) in the endoplasmic reticulum membrane. PI synthase (1-16:1, 2-16:1), ER membrane (EC 2.7.8.11), encoded by PIS1 [C5DTZ5_ZYGRC].
- H+ + phosphatidate (1-18:0, 2-16:1) + CTP <=> diphosphate + CDP-diacylglycerol (1-18:0, 2-16:1) in the endoplasmic reticulum membrane. CDP-diacylglycerol synthase (1-18:0, 2-16:1), ER membrane (EC 2.7.7.41), encoded by CDS1 [C5DPJ6_ZYGRC].
- CDP-diacylglycerol (1-18:0, 2-16:1) + myo-inositol => H+ + CMP + 1-phosphatidyl-1D-myo-inositol (1-18:0, 2-16:1) in the endoplasmic reticulum membrane. PI synthase (1-18:0, 2-16:1), ER membrane (EC 2.7.8.11), encoded by PIS1 [C5DTZ5_ZYGRC].
- H+ + phosphatidate (1-18:1, 2-16:1) + CTP <=> diphosphate + CDP-diacylglycerol (1-18:1, 2-16:1) in the endoplasmic reticulum membrane. CDP-diacylglycerol synthase (1-18:1, 2-16:1), ER membrane (EC 2.7.7.41), encoded by CDS1 [C5DPJ6_ZYGRC].
- CDP-diacylglycerol (1-18:1, 2-16:1) + myo-inositol => H+ + CMP + 1-phosphatidyl-1D-myo-inositol (1-18:1, 2-16:1) in the endoplasmic reticulum membrane. PI synthase (1-18:1, 2-16:1), ER membrane (EC 2.7.8.11), encoded by PIS1 [C5DTZ5_ZYGRC].
- H+ + phosphatidate (1-16:0, 2-18:1) + CTP <=> diphosphate + CDP-diacylglycerol (1-16:0, 2-18:1) in the endoplasmic reticulum membrane. CDP-diacylglycerol synthase (1-16:0, 2-18:1), ER membrane (EC 2.7.7.41), encoded by CDS1 [C5DPJ6_ZYGRC].
- CDP-diacylglycerol (1-16:0, 2-18:1) + myo-inositol => H+ + CMP + 1-phosphatidyl-1D-myo-inositol (1-16:0, 2-18:1) in the endoplasmic reticulum membrane. PI synthase (1-16:0, 2-18:1), ER membrane (EC 2.7.8.11), encoded by PIS1 [C5DTZ5_ZYGRC].
- H+ + phosphatidate (1-16:1, 2-18:1) + CTP <=> diphosphate + CDP-diacylglycerol (1-16:1, 2-18:1) in the endoplasmic reticulum membrane. CDP-diacylglycerol synthase (1-16:1, 2-18:1), ER membrane (EC 2.7.7.41), encoded by CDS1 [C5DPJ6_ZYGRC].
- CDP-diacylglycerol (1-16:1, 2-18:1) + myo-inositol => H+ + CMP + 1-phosphatidyl-1D-myo-inositol (1-16:1, 2-18:1) in the endoplasmic reticulum membrane. PI synthase (1-16:1, 2-18:1), ER membrane (EC 2.7.8.11), encoded by PIS1 [C5DTZ5_ZYGRC].
- H+ + phosphatidate (1-18:0, 2-18:1) + CTP <=> diphosphate + CDP-diacylglycerol (1-18:0, 2-18:1) in the endoplasmic reticulum membrane. CDP-diacylglycerol synthase (1-18:0, 2-18:1), ER membrane (EC 2.7.7.41), encoded by CDS1 [C5DPJ6_ZYGRC].
- CDP-diacylglycerol (1-18:0, 2-18:1) + myo-inositol => H+ + CMP + 1-phosphatidyl-1D-myo-inositol (1-18:0, 2-18:1) in the endoplasmic reticulum membrane. PI synthase (1-18:0, 2-18:1), ER membrane (EC 2.7.8.11), encoded by PIS1 [C5DTZ5_ZYGRC].
- H+ + phosphatidate (1-18:1, 2-18:1) + CTP <=> diphosphate + CDP-diacylglycerol (1-18:1, 2-18:1) in the endoplasmic reticulum membrane. CDP-diacylglycerol synthase (1-18:1, 2-18:1), ER membrane (EC 2.7.7.41), encoded by CDS1 [C5DPJ6_ZYGRC].
- CDP-diacylglycerol (1-18:1, 2-18:1) + myo-inositol => H+ + CMP + 1-phosphatidyl-1D-myo-inositol (1-18:1, 2-18:1) in the endoplasmic reticulum membrane. PI synthase (1-18:1, 2-18:1), ER membrane (EC 2.7.8.11), encoded by PIS1 [C5DTZ5_ZYGRC].
- phosphatidate (1-16:0, 2-16:1) + CTP + H+ <=> diphosphate + CDP-diacylglycerol (1-16:0, 2-16:1) in the mitochondrial membrane. CDP-diacylglycerol synthase (1-16:0, 2-16:1), mitochondrial membrane (EC 2.7.7.41), encoded by CDS1 [C5DPJ6_ZYGRC].
- CTP + H+ + phosphatidate (1-16:1, 2-16:1) <=> diphosphate + CDP-diacylglycerol (1-16:1, 2-16:1) in the mitochondrial membrane. CDP-diacylglycerol synthase (1-16:1, 2-16:1), mitochondrial membrane (EC 2.7.7.41), encoded by CDS1 [C5DPJ6_ZYGRC].
- CTP + H+ + phosphatidate (1-18:0, 2-16:1) <=> diphosphate + CDP-diacylglycerol (1-18:0, 2-16:1) in the mitochondrial membrane. CDP-diacylglycerol synthase (1-18:0, 2-16:1), mitochondrial membrane (EC 2.7.7.41), encoded by CDS1 [C5DPJ6_ZYGRC].
- CTP + H+ + phosphatidate (1-18:1, 2-16:1) <=> diphosphate + CDP-diacylglycerol (1-18:1, 2-16:1) in the mitochondrial membrane. CDP-diacylglycerol synthase (1-18:1, 2-16:1), mitochondrial membrane (EC 2.7.7.41), encoded by CDS1 [C5DPJ6_ZYGRC].
- CTP + H+ + phosphatidate (1-16:0, 2-18:1) <=> diphosphate + CDP-diacylglycerol (1-16:0, 2-18:1) in the mitochondrial membrane. CDP-diacylglycerol synthase (1-16:0, 2-18:1), mitochondrial membrane (EC 2.7.7.41), encoded by CDS1 [C5DPJ6_ZYGRC].
- CTP + H+ + phosphatidate (1-16:1, 2-18:1) <=> diphosphate + CDP-diacylglycerol (1-16:1, 2-18:1) in the mitochondrial membrane. CDP-diacylglycerol synthase (1-16:1, 2-18:1), mitochondrial membrane (EC 2.7.7.41), encoded by CDS1 [C5DPJ6_ZYGRC].
- 1-phosphatidyl-1D-myo-inositol (1-16:0, 2-16:1) + ATP => H+ + ADP + 1-phosphatidyl-1D-myo-inositol 4-phosphate (1-16:0, 2-16:1) in the vacuolar membrane. phosphatidylinositol 4-kinase (1-16:0, 2-16:1), vacuolar membrane (EC 2.7.1.67), encoded by ZYRO0F01980g [C5DX38_ZYGRC].
- ATP + 1-phosphatidyl-1D-myo-inositol (1-16:1, 2-16:1) => H+ + ADP + 1-phosphatidyl-1D-myo-inositol 4-phosphate (1-16:1, 2-16:1) in the vacuolar membrane. phosphatidylinositol 4-kinase (1-16:1, 2-16:1), vacuolar membrane (EC 2.7.1.67), encoded by ZYRO0F01980g [C5DX38_ZYGRC].
- ATP + 1-phosphatidyl-1D-myo-inositol (1-18:0, 2-16:1) => H+ + ADP + 1-phosphatidyl-1D-myo-inositol 4-phosphate (1-18:0, 2-16:1) in the vacuolar membrane. phosphatidylinositol 4-kinase (1-18:0, 2-16:1), vacuolar membrane (EC 2.7.1.67), encoded by ZYRO0F01980g [C5DX38_ZYGRC].
- ATP + 1-phosphatidyl-1D-myo-inositol (1-18:1, 2-16:1) => H+ + ADP + 1-phosphatidyl-1D-myo-inositol 4-phosphate (1-18:1, 2-16:1) in the vacuolar membrane. phosphatidylinositol 4-kinase (1-18:1, 2-16:1), vacuolar membrane (EC 2.7.1.67), encoded by ZYRO0F01980g [C5DX38_ZYGRC].
- ATP + 1-phosphatidyl-1D-myo-inositol (1-16:0, 2-18:1) => H+ + ADP + 1-phosphatidyl-1D-myo-inositol 4-phosphate (1-16:0, 2-18:1) in the vacuolar membrane. phosphatidylinositol 4-kinase (1-16:0, 2-18:1), vacuolar membrane (EC 2.7.1.67), encoded by ZYRO0F01980g [C5DX38_ZYGRC].
- ATP + 1-phosphatidyl-1D-myo-inositol (1-16:1, 2-18:1) => H+ + ADP + 1-phosphatidyl-1D-myo-inositol 4-phosphate (1-16:1, 2-18:1) in the vacuolar membrane. phosphatidylinositol 4-kinase (1-16:1, 2-18:1), vacuolar membrane (EC 2.7.1.67), encoded by ZYRO0F01980g [C5DX38_ZYGRC].
- ATP + 1-phosphatidyl-1D-myo-inositol (1-18:0, 2-18:1) => H+ + ADP + 1-phosphatidyl-1D-myo-inositol 4-phosphate (1-18:0, 2-18:1) in the vacuolar membrane. phosphatidylinositol 4-kinase (1-18:0, 2-18:1), vacuolar membrane (EC 2.7.1.67), encoded by ZYRO0F01980g [C5DX38_ZYGRC].
- ATP + 1-phosphatidyl-1D-myo-inositol (1-18:1, 2-18:1) => H+ + ADP + 1-phosphatidyl-1D-myo-inositol 4-phosphate (1-18:1, 2-18:1) in the vacuolar membrane. phosphatidylinositol 4-kinase (1-18:1, 2-18:1), vacuolar membrane (EC 2.7.1.67), encoded by ZYRO0F01980g [C5DX38_ZYGRC].
- ATP + 1-phosphatidyl-1D-myo-inositol (1-16:0, 2-16:1) => ADP + H+ + 1-phosphatidyl-1D-myo-inositol 4-phosphate (1-16:0, 2-16:1) in the nucleus. phosphatidylinositol 4-kinase (1-16:0, 2-16:1), nucleus (EC 2.7.1.67), encoded by PIK1 [C5DYX9_ZYGRC].
- ATP + 1-phosphatidyl-1D-myo-inositol 4-phosphate (1-16:0, 2-16:1) => ADP + H+ + 1-phosphatidyl-1D-myo-inositol 4,5-bisphosphate (1-16:0, 2-16:1) in the nucleus. PI 4-P 5-kinase (1-16:0, 2-16:1), nucleus (EC 2.7.1.68), encoded by MSS4 [C5DT20_ZYGRC].
- H2O + 1-phosphatidyl-1D-myo-inositol 4,5-bisphosphate (1-16:0, 2-16:1) => 1D-myo-inositol 1,4,5-trisphosphate + H+ + diglyceride (1-16:0, 2-16:1) in the nucleus. PI 4,5-P2 phospholipase C (1-16:0, 2-16:1), nucleus (EC 3.1.4.11), encoded by PLC1 [C5DWX3_ZYGRC].
- 1D-myo-inositol 1,4,5-trisphosphate + ATP + H+ => 1D-myo-inositol 1,4,5,6-tetrakisphosphate + ADP in the nucleus. inositol-1,4,5-triphosphate 6-kinase, nucleus (EC 2.7.1.151), encoded by ARG82 [C5DYN8_ZYGRC].
- 1D-myo-inositol 1,4,5,6-tetrakisphosphate + ATP + H+ => ADP + myo-inositol 1,3,4,5,6-pentakisphosphate in the nucleus. inositol-1,4,5,6- tetrakisphosphate 3-kinase, nucleus (EC 2.7.1.151), encoded by ARG82 [C5DYN8_ZYGRC].
- 1D-myo-inositol 1,4,5-trisphosphate + ATP + H+ => 1D-myo-inositol 1,3,4,5-tetrakisphosphate + ADP in the nucleus. inositol-1,4,5-trisphosphate 3-kinase, nucleus (EC 2.7.1.151), encoded by ARG82 [C5DYN8_ZYGRC].
- 1D-myo-inositol 1,3,4,5-tetrakisphosphate + ATP + H+ => ADP + myo-inositol 1,3,4,5,6-pentakisphosphate in the nucleus. inositol-1,3,4,5-triphosphate 6-kinase, nucleus (EC 2.7.1.151), encoded by ARG82 [C5DYN8_ZYGRC].
- ATP + 1-phosphatidyl-1D-myo-inositol (1-16:1, 2-16:1) => ADP + H+ + 1-phosphatidyl-1D-myo-inositol 4-phosphate (1-16:1, 2-16:1) in the nucleus. phosphatidylinositol 4-kinase (1-16:1, 2-16:1), nucleus (EC 2.7.1.67), encoded by PIK1 [C5DYX9_ZYGRC].
- ATP + 1-phosphatidyl-1D-myo-inositol 4-phosphate (1-16:1, 2-16:1) => ADP + H+ + 1-phosphatidyl-1D-myo-inositol 4,5-bisphosphate (1-16:1, 2-16:1) in the nucleus. PI 4-P 5-kinase (1-16:1, 2-16:1), nucleus (EC 2.7.1.68), encoded by MSS4 [C5DT20_ZYGRC].
- H2O + 1-phosphatidyl-1D-myo-inositol 4,5-bisphosphate (1-16:1, 2-16:1) => 1D-myo-inositol 1,4,5-trisphosphate + H+ + diglyceride (1-16:1, 2-16:1) in the nucleus. PI 4,5-P2 phospholipase C (1-16:1, 2-16:1), nucleus (EC 3.1.4.11), encoded by PLC1 [C5DWX3_ZYGRC].
- ATP + 1-phosphatidyl-1D-myo-inositol (1-18:0, 2-16:1) => ADP + H+ + 1-phosphatidyl-1D-myo-inositol 4-phosphate (1-18:0, 2-16:1) in the nucleus. phosphatidylinositol 4-kinase (1-18:0, 2-16:1), nucleus (EC 2.7.1.67), encoded by PIK1 [C5DYX9_ZYGRC].
- ATP + 1-phosphatidyl-1D-myo-inositol 4-phosphate (1-18:0, 2-16:1) => ADP + H+ + 1-phosphatidyl-1D-myo-inositol 4,5-bisphosphate (1-18:0, 2-16:1) in the nucleus. PI 4-P 5-kinase (1-18:0, 2-16:1), nucleus (EC 2.7.1.68), encoded by MSS4 [C5DT20_ZYGRC].
- H2O + 1-phosphatidyl-1D-myo-inositol 4,5-bisphosphate (1-18:0, 2-16:1) => 1D-myo-inositol 1,4,5-trisphosphate + H+ + diglyceride (1-18:0, 2-16:1) in the nucleus. PI 4,5-P2 phospholipase C (1-18:0, 2-16:1), nucleus (EC 3.1.4.11), encoded by PLC1 [C5DWX3_ZYGRC].
- ATP + 1-phosphatidyl-1D-myo-inositol (1-18:1, 2-16:1) => ADP + H+ + 1-phosphatidyl-1D-myo-inositol 4-phosphate (1-18:1, 2-16:1) in the nucleus. phosphatidylinositol 4-kinase (1-18:1, 2-16:1), nucleus (EC 2.7.1.67), encoded by PIK1 [C5DYX9_ZYGRC].
- ATP + 1-phosphatidyl-1D-myo-inositol 4-phosphate (1-18:1, 2-16:1) => ADP + H+ + 1-phosphatidyl-1D-myo-inositol 4,5-bisphosphate (1-18:1, 2-16:1) in the nucleus. PI 4-P 5-kinase (1-18:1, 2-16:1), nucleus (EC 2.7.1.68), encoded by MSS4 [C5DT20_ZYGRC].
- H2O + 1-phosphatidyl-1D-myo-inositol 4,5-bisphosphate (1-18:1, 2-16:1) => 1D-myo-inositol 1,4,5-trisphosphate + H+ + diglyceride (1-18:1, 2-16:1) in the nucleus. PI 4,5-P2 phospholipase C (1-18:1, 2-16:1), nucleus (EC 3.1.4.11), encoded by PLC1 [C5DWX3_ZYGRC].
- ATP + 1-phosphatidyl-1D-myo-inositol (1-16:0, 2-18:1) => ADP + H+ + 1-phosphatidyl-1D-myo-inositol 4-phosphate (1-16:0, 2-18:1) in the nucleus. phosphatidylinositol 4-kinase (1-16:0, 2-18:1), nucleus (EC 2.7.1.67), encoded by PIK1 [C5DYX9_ZYGRC].
- ATP + 1-phosphatidyl-1D-myo-inositol 4-phosphate (1-16:0, 2-18:1) => ADP + H+ + 1-phosphatidyl-1D-myo-inositol 4,5-bisphosphate (1-16:0, 2-18:1) in the nucleus. PI 4-P 5-kinase (1-16:0, 2-18:1), nucleus (EC 2.7.1.68), encoded by MSS4 [C5DT20_ZYGRC].
- H2O + 1-phosphatidyl-1D-myo-inositol 4,5-bisphosphate (1-16:0, 2-18:1) => 1D-myo-inositol 1,4,5-trisphosphate + H+ + diglyceride (1-16:0, 2-18:1) in the nucleus. PI 4,5-P2 phospholipase C (1-16:0, 2-18:1), nucleus (EC 3.1.4.11), encoded by PLC1 [C5DWX3_ZYGRC].
- ATP + 1-phosphatidyl-1D-myo-inositol (1-16:1, 2-18:1) => ADP + H+ + 1-phosphatidyl-1D-myo-inositol 4-phosphate (1-16:1, 2-18:1) in the nucleus. phosphatidylinositol 4-kinase (1-16:1, 2-18:1), nucleus (EC 2.7.1.67), encoded by PIK1 [C5DYX9_ZYGRC].
- ATP + 1-phosphatidyl-1D-myo-inositol 4-phosphate (1-16:1, 2-18:1) => ADP + H+ + 1-phosphatidyl-1D-myo-inositol 4,5-bisphosphate (1-16:1, 2-18:1) in the nucleus. PI 4-P 5-kinase (1-16:1, 2-18:1), nucleus (EC 2.7.1.68), encoded by MSS4 [C5DT20_ZYGRC].
- H2O + 1-phosphatidyl-1D-myo-inositol 4,5-bisphosphate (1-16:1, 2-18:1) => 1D-myo-inositol 1,4,5-trisphosphate + H+ + diglyceride (1-16:1, 2-18:1) in the nucleus. PI 4,5-P2 phospholipase C (1-16:1, 2-18:1), nucleus (EC 3.1.4.11), encoded by PLC1 [C5DWX3_ZYGRC].
- ATP + 1-phosphatidyl-1D-myo-inositol (1-18:0, 2-18:1) => ADP + H+ + 1-phosphatidyl-1D-myo-inositol 4-phosphate (1-18:0, 2-18:1) in the nucleus. phosphatidylinositol 4-kinase (1-18:0, 2-18:1), nucleus (EC 2.7.1.67), encoded by PIK1 [C5DYX9_ZYGRC].
- ATP + 1-phosphatidyl-1D-myo-inositol 4-phosphate (1-18:0, 2-18:1) => ADP + H+ + 1-phosphatidyl-1D-myo-inositol 4,5-bisphosphate (1-18:0, 2-18:1) in the nucleus. PI 4-P 5-kinase (1-18:0, 2-18:1), nucleus (EC 2.7.1.68), encoded by MSS4 [C5DT20_ZYGRC].
- H2O + 1-phosphatidyl-1D-myo-inositol 4,5-bisphosphate (1-18:0, 2-18:1) => 1D-myo-inositol 1,4,5-trisphosphate + H+ + diglyceride (1-18:0, 2-18:1) in the nucleus. PI 4,5-P2 phospholipase C (1-18:0, 2-18:1), nucleus (EC 3.1.4.11), encoded by PLC1 [C5DWX3_ZYGRC].
- ATP + 1-phosphatidyl-1D-myo-inositol (1-18:1, 2-18:1) => ADP + H+ + 1-phosphatidyl-1D-myo-inositol 4-phosphate (1-18:1, 2-18:1) in the nucleus. phosphatidylinositol 4-kinase (1-18:1, 2-18:1), nucleus (EC 2.7.1.67), encoded by PIK1 [C5DYX9_ZYGRC].
- ATP + 1-phosphatidyl-1D-myo-inositol 4-phosphate (1-18:1, 2-18:1) => ADP + H+ + 1-phosphatidyl-1D-myo-inositol 4,5-bisphosphate (1-18:1, 2-18:1) in the nucleus. PI 4-P 5-kinase (1-18:1, 2-18:1), nucleus (EC 2.7.1.68), encoded by MSS4 [C5DT20_ZYGRC].
- H2O + 1-phosphatidyl-1D-myo-inositol 4,5-bisphosphate (1-18:1, 2-18:1) => 1D-myo-inositol 1,4,5-trisphosphate + H+ + diglyceride (1-18:1, 2-18:1) in the nucleus. PI 4,5-P2 phospholipase C (1-18:1, 2-18:1), nucleus (EC 3.1.4.11), encoded by PLC1 [C5DWX3_ZYGRC].
- 1-phosphatidyl-1D-myo-inositol (1-16:0, 2-16:1) + ATP => H+ + ADP + 1-phosphatidyl-1D-myo-inositol 3-phosphate (1-16:0, 2-16:1) in the vacuolar membrane. phosphatidylinositol 3-kinase (1-16:0, 2-16:1), vacuolar membrane (EC 2.7.1.137, 2.7.11.1), encoded by VPS15 [C5DUD5_ZYGRC] and VPS34 [C5DT03_ZYGRC].
- ATP + 1-phosphatidyl-1D-myo-inositol 3-phosphate (1-16:0, 2-16:1) => H+ + ADP + 1-phosphatidyl-1D-myo-inositol 3,5-bisphosphate (1-16:0, 2-16:1) in the vacuolar membrane. PI 3-P 5-kinase (1-16:0, 2-16:1), vacuolar membrane (EC 2.7.1.150), encoded by FAB1 [C5E1S3_ZYGRC].
- ATP + 1-phosphatidyl-1D-myo-inositol (1-16:1, 2-16:1) => H+ + ADP + 1-phosphatidyl-1D-myo-inositol 3-phosphate (1-16:1, 2-16:1) in the vacuolar membrane. phosphatidylinositol 3-kinase (1-16:1, 2-16:1), vacuolar membrane (EC 2.7.1.137, 2.7.11.1), encoded by VPS15 [C5DUD5_ZYGRC] and VPS34 [C5DT03_ZYGRC].
- ATP + 1-phosphatidyl-1D-myo-inositol 3-phosphate (1-16:1, 2-16:1) => H+ + ADP + 1-phosphatidyl-1D-myo-inositol 3,5-bisphosphate (1-16:1, 2-16:1) in the vacuolar membrane. PI 3-P 5-kinase (1-16:1, 2-16:1), vacuolar membrane (EC 2.7.1.150), encoded by FAB1 [C5E1S3_ZYGRC].
- ATP + 1-phosphatidyl-1D-myo-inositol (1-18:0, 2-16:1) => H+ + ADP + 1-phosphatidyl-1D-myo-inositol 3-phosphate (1-18:0, 2-16:1) in the vacuolar membrane. phosphatidylinositol 3-kinase (1-18:0, 2-16:1), vacuolar membrane (EC 2.7.1.137, 2.7.11.1), encoded by VPS15 [C5DUD5_ZYGRC] and VPS34 [C5DT03_ZYGRC].
- ATP + 1-phosphatidyl-1D-myo-inositol 3-phosphate (1-18:0, 2-16:1) => H+ + ADP + 1-phosphatidyl-1D-myo-inositol 3,5-bisphosphate (1-18:0, 2-16:1) in the vacuolar membrane. PI 3-P 5-kinase (1-18:0, 2-16:1), vacuolar membrane (EC 2.7.1.150), encoded by FAB1 [C5E1S3_ZYGRC].
- ATP + 1-phosphatidyl-1D-myo-inositol (1-18:1, 2-16:1) => H+ + ADP + 1-phosphatidyl-1D-myo-inositol 3-phosphate (1-18:1, 2-16:1) in the vacuolar membrane. phosphatidylinositol 3-kinase (1-18:1, 2-16:1), vacuolar membrane (EC 2.7.1.137, 2.7.11.1), encoded by VPS15 [C5DUD5_ZYGRC] and VPS34 [C5DT03_ZYGRC].
- ATP + 1-phosphatidyl-1D-myo-inositol 3-phosphate (1-18:1, 2-16:1) => H+ + ADP + 1-phosphatidyl-1D-myo-inositol 3,5-bisphosphate (1-18:1, 2-16:1) in the vacuolar membrane. PI 3-P 5-kinase (1-18:1, 2-16:1), vacuolar membrane (EC 2.7.1.150), encoded by FAB1 [C5E1S3_ZYGRC].
- ATP + 1-phosphatidyl-1D-myo-inositol (1-16:0, 2-18:1) => H+ + ADP + 1-phosphatidyl-1D-myo-inositol 3-phosphate (1-16:0, 2-18:1) in the vacuolar membrane. phosphatidylinositol 3-kinase (1-16:0, 2-18:1), vacuolar membrane (EC 2.7.1.137, 2.7.11.1), encoded by VPS15 [C5DUD5_ZYGRC] and VPS34 [C5DT03_ZYGRC].
- ATP + 1-phosphatidyl-1D-myo-inositol 3-phosphate (1-16:0, 2-18:1) => H+ + ADP + 1-phosphatidyl-1D-myo-inositol 3,5-bisphosphate (1-16:0, 2-18:1) in the vacuolar membrane. PI 3-P 5-kinase (1-16:0, 2-18:1), vacuolar membrane (EC 2.7.1.150), encoded by FAB1 [C5E1S3_ZYGRC].
- ATP + 1-phosphatidyl-1D-myo-inositol (1-16:1, 2-18:1) => H+ + ADP + 1-phosphatidyl-1D-myo-inositol 3-phosphate (1-16:1, 2-18:1) in the vacuolar membrane. phosphatidylinositol 3-kinase (1-16:1, 2-18:1), vacuolar membrane (EC 2.7.1.137, 2.7.11.1), encoded by VPS15 [C5DUD5_ZYGRC] and VPS34 [C5DT03_ZYGRC].
- ATP + 1-phosphatidyl-1D-myo-inositol 3-phosphate (1-16:1, 2-18:1) => H+ + ADP + 1-phosphatidyl-1D-myo-inositol 3,5-bisphosphate (1-16:1, 2-18:1) in the vacuolar membrane. PI 3-P 5-kinase (1-16:1, 2-18:1), vacuolar membrane (EC 2.7.1.150), encoded by FAB1 [C5E1S3_ZYGRC].
- ATP + 1-phosphatidyl-1D-myo-inositol (1-18:0, 2-18:1) => H+ + ADP + 1-phosphatidyl-1D-myo-inositol 3-phosphate (1-18:0, 2-18:1) in the vacuolar membrane. phosphatidylinositol 3-kinase (1-18:0, 2-18:1), vacuolar membrane (EC 2.7.1.137, 2.7.11.1), encoded by VPS15 [C5DUD5_ZYGRC] and VPS34 [C5DT03_ZYGRC].
- ATP + 1-phosphatidyl-1D-myo-inositol 3-phosphate (1-18:0, 2-18:1) => H+ + ADP + 1-phosphatidyl-1D-myo-inositol 3,5-bisphosphate (1-18:0, 2-18:1) in the vacuolar membrane. PI 3-P 5-kinase (1-18:0, 2-18:1), vacuolar membrane (EC 2.7.1.150), encoded by FAB1 [C5E1S3_ZYGRC].
- ATP + 1-phosphatidyl-1D-myo-inositol (1-18:1, 2-18:1) => H+ + ADP + 1-phosphatidyl-1D-myo-inositol 3-phosphate (1-18:1, 2-18:1) in the vacuolar membrane. phosphatidylinositol 3-kinase (1-18:1, 2-18:1), vacuolar membrane (EC 2.7.1.137, 2.7.11.1), encoded by VPS15 [C5DUD5_ZYGRC] and VPS34 [C5DT03_ZYGRC].
- ATP + 1-phosphatidyl-1D-myo-inositol 3-phosphate (1-18:1, 2-18:1) => H+ + ADP + 1-phosphatidyl-1D-myo-inositol 3,5-bisphosphate (1-18:1, 2-18:1) in the vacuolar membrane. PI 3-P 5-kinase (1-18:1, 2-18:1), vacuolar membrane (EC 2.7.1.150), encoded by FAB1 [C5E1S3_ZYGRC].
- H2O + 1-phosphatidyl-1D-myo-inositol 4,5-bisphosphate (1-16:0, 2-16:1) => H+ + diglyceride (1-16:0, 2-16:1) + 1D-myo-inositol 1,4,5-trisphosphate in the cytoplasm. PI 4,5-P2 phospholipase C (1-16:0, 2-16:1), cytoplasm (EC 3.1.4.11), encoded by PLC1 [C5DWX3_ZYGRC].
- H2O + 1-phosphatidyl-1D-myo-inositol 4,5-bisphosphate (1-16:1, 2-16:1) => H+ + 1D-myo-inositol 1,4,5-trisphosphate + diglyceride (1-16:1, 2-16:1) in the cytoplasm. PI 4,5-P2 phospholipase C (1-16:1, 2-16:1), cytoplasm (EC 3.1.4.11), encoded by PLC1 [C5DWX3_ZYGRC].
- H2O + 1-phosphatidyl-1D-myo-inositol 4,5-bisphosphate (1-18:0, 2-16:1) => H+ + 1D-myo-inositol 1,4,5-trisphosphate + diglyceride (1-18:0, 2-16:1) in the cytoplasm. PI 4,5-P2 phospholipase C (1-18:0, 2-16:1), cytoplasm (EC 3.1.4.11), encoded by PLC1 [C5DWX3_ZYGRC].
- H2O + 1-phosphatidyl-1D-myo-inositol 4,5-bisphosphate (1-18:1, 2-16:1) => H+ + 1D-myo-inositol 1,4,5-trisphosphate + diglyceride (1-18:1, 2-16:1) in the cytoplasm. PI 4,5-P2 phospholipase C (1-18:1, 2-16:1), cytoplasm (EC 3.1.4.11), encoded by PLC1 [C5DWX3_ZYGRC].
- H2O + 1-phosphatidyl-1D-myo-inositol 4,5-bisphosphate (1-16:0, 2-18:1) => H+ + 1D-myo-inositol 1,4,5-trisphosphate + diglyceride (1-16:0, 2-18:1) in the cytoplasm. PI 4,5-P2 phospholipase C (1-16:0, 2-18:1), cytoplasm (EC 3.1.4.11), encoded by PLC1 [C5DWX3_ZYGRC].
- H2O + 1-phosphatidyl-1D-myo-inositol 4,5-bisphosphate (1-16:1, 2-18:1) => H+ + 1D-myo-inositol 1,4,5-trisphosphate + diglyceride (1-16:1, 2-18:1) in the cytoplasm. PI 4,5-P2 phospholipase C (1-16:1, 2-18:1), cytoplasm (EC 3.1.4.11), encoded by PLC1 [C5DWX3_ZYGRC].
- H2O + 1-phosphatidyl-1D-myo-inositol 4,5-bisphosphate (1-18:0, 2-18:1) => H+ + 1D-myo-inositol 1,4,5-trisphosphate + diglyceride (1-18:0, 2-18:1) in the cytoplasm. PI 4,5-P2 phospholipase C (1-18:0, 2-18:1), cytoplasm (EC 3.1.4.11), encoded by PLC1 [C5DWX3_ZYGRC].
- H2O + 1-phosphatidyl-1D-myo-inositol 4,5-bisphosphate (1-18:1, 2-18:1) => H+ + 1D-myo-inositol 1,4,5-trisphosphate + diglyceride (1-18:1, 2-18:1) in the cytoplasm. PI 4,5-P2 phospholipase C (1-18:1, 2-18:1), cytoplasm (EC 3.1.4.11), encoded by PLC1 [C5DWX3_ZYGRC].
- H2O + 1-phosphatidyl-1D-myo-inositol 3-phosphate (1-16:0, 2-16:1) => phosphate + 1-phosphatidyl-1D-myo-inositol (1-16:0, 2-16:1) in the endoplasmic reticulum membrane. PI 3-P phosphatase (1-16:0, 2-16:1), ER membrane (EC 3.1.3.-), encoded by SAC1 [C5DZ90_ZYGRC].
- H2O + 1-phosphatidyl-1D-myo-inositol 3-phosphate (1-16:1, 2-16:1) => phosphate + 1-phosphatidyl-1D-myo-inositol (1-16:1, 2-16:1) in the endoplasmic reticulum membrane. PI 3-P phosphatase (1-16:1, 2-16:1), ER membrane (EC 3.1.3.-), encoded by SAC1 [C5DZ90_ZYGRC].
- H2O + 1-phosphatidyl-1D-myo-inositol 3-phosphate (1-18:0, 2-16:1) => phosphate + 1-phosphatidyl-1D-myo-inositol (1-18:0, 2-16:1) in the endoplasmic reticulum membrane. PI 3-P phosphatase (1-18:0, 2-16:1), ER membrane (EC 3.1.3.-), encoded by SAC1 [C5DZ90_ZYGRC].
- H2O + 1-phosphatidyl-1D-myo-inositol 3-phosphate (1-18:1, 2-16:1) => phosphate + 1-phosphatidyl-1D-myo-inositol (1-18:1, 2-16:1) in the endoplasmic reticulum membrane. PI 3-P phosphatase (1-18:1, 2-16:1), ER membrane (EC 3.1.3.-), encoded by SAC1 [C5DZ90_ZYGRC].
- H2O + 1-phosphatidyl-1D-myo-inositol 3-phosphate (1-16:0, 2-18:1) => phosphate + 1-phosphatidyl-1D-myo-inositol (1-16:0, 2-18:1) in the endoplasmic reticulum membrane. PI 3-P phosphatase (1-16:0, 2-18:1), ER membrane (EC 3.1.3.-), encoded by SAC1 [C5DZ90_ZYGRC].
- H2O + 1-phosphatidyl-1D-myo-inositol 3-phosphate (1-16:1, 2-18:1) => phosphate + 1-phosphatidyl-1D-myo-inositol (1-16:1, 2-18:1) in the endoplasmic reticulum membrane. PI 3-P phosphatase (1-16:1, 2-18:1), ER membrane (EC 3.1.3.-), encoded by SAC1 [C5DZ90_ZYGRC].
- H2O + 1-phosphatidyl-1D-myo-inositol 3-phosphate (1-18:0, 2-18:1) => phosphate + 1-phosphatidyl-1D-myo-inositol (1-18:0, 2-18:1) in the endoplasmic reticulum membrane. PI 3-P phosphatase (1-18:0, 2-18:1), ER membrane (EC 3.1.3.-), encoded by SAC1 [C5DZ90_ZYGRC].
- H2O + 1-phosphatidyl-1D-myo-inositol 3-phosphate (1-18:1, 2-18:1) => phosphate + 1-phosphatidyl-1D-myo-inositol (1-18:1, 2-18:1) in the endoplasmic reticulum membrane. PI 3-P phosphatase (1-18:1, 2-18:1), ER membrane (EC 3.1.3.-), encoded by SAC1 [C5DZ90_ZYGRC].
- H2O + 1-phosphatidyl-1D-myo-inositol 3-phosphate (1-16:0, 2-16:1) => phosphate + 1-phosphatidyl-1D-myo-inositol (1-16:0, 2-16:1) in the Golgi membrane. PI 3-P phosphatase (1-16:0, 2-16:1), Golgi membrane (EC 3.1.3.-), encoded by SAC1 [C5DZ90_ZYGRC].
- 1-phosphatidyl-1D-myo-inositol (1-16:0, 2-16:1) + ATP => H+ + ADP + 1-phosphatidyl-1D-myo-inositol 4-phosphate (1-16:0, 2-16:1) in the Golgi membrane. phosphatidylinositol 4-kinase (1-16:0, 2-16:1), Golgi membrane (EC 2.7.1.67), encoded by FRQ1 [C5E1U8_ZYGRC] and PIK1 [C5DYX9_ZYGRC].
- H2O + 1-phosphatidyl-1D-myo-inositol 4-phosphate (1-16:0, 2-16:1) => phosphate + 1-phosphatidyl-1D-myo-inositol (1-16:0, 2-16:1) in the Golgi membrane. PI 4-P phosphatase (1-16:0, 2-16:1), Golgi membrane (EC 3.1.3.-), encoded by SAC1 [C5DZ90_ZYGRC].
- H2O + 1-phosphatidyl-1D-myo-inositol 3-phosphate (1-16:1, 2-16:1) => phosphate + 1-phosphatidyl-1D-myo-inositol (1-16:1, 2-16:1) in the Golgi membrane. PI 3-P phosphatase (1-16:1, 2-16:1), Golgi membrane (EC 3.1.3.-), encoded by SAC1 [C5DZ90_ZYGRC].
- ATP + 1-phosphatidyl-1D-myo-inositol (1-16:1, 2-16:1) => H+ + ADP + 1-phosphatidyl-1D-myo-inositol 4-phosphate (1-16:1, 2-16:1) in the Golgi membrane. phosphatidylinositol 4-kinase (1-16:1, 2-16:1), Golgi membrane (EC 2.7.1.67), encoded by FRQ1 [C5E1U8_ZYGRC] and PIK1 [C5DYX9_ZYGRC].
- H2O + 1-phosphatidyl-1D-myo-inositol 4-phosphate (1-16:1, 2-16:1) => phosphate + 1-phosphatidyl-1D-myo-inositol (1-16:1, 2-16:1) in the Golgi membrane. PI 4-P phosphatase (1-16:1, 2-16:1), Golgi membrane (EC 3.1.3.-), encoded by SAC1 [C5DZ90_ZYGRC].
- H2O + 1-phosphatidyl-1D-myo-inositol 3-phosphate (1-18:0, 2-16:1) => phosphate + 1-phosphatidyl-1D-myo-inositol (1-18:0, 2-16:1) in the Golgi membrane. PI 3-P phosphatase (1-18:0, 2-16:1), Golgi membrane (EC 3.1.3.-), encoded by SAC1 [C5DZ90_ZYGRC].
- ATP + 1-phosphatidyl-1D-myo-inositol (1-18:0, 2-16:1) => H+ + ADP + 1-phosphatidyl-1D-myo-inositol 4-phosphate (1-18:0, 2-16:1) in the Golgi membrane. phosphatidylinositol 4-kinase (1-18:0, 2-16:1), Golgi membrane (EC 2.7.1.67), encoded by FRQ1 [C5E1U8_ZYGRC] and PIK1 [C5DYX9_ZYGRC].
- H2O + 1-phosphatidyl-1D-myo-inositol 4-phosphate (1-18:0, 2-16:1) => phosphate + 1-phosphatidyl-1D-myo-inositol (1-18:0, 2-16:1) in the Golgi membrane. PI 4-P phosphatase (1-18:0, 2-16:1), Golgi membrane (EC 3.1.3.-), encoded by SAC1 [C5DZ90_ZYGRC].
- H2O + 1-phosphatidyl-1D-myo-inositol 3-phosphate (1-18:1, 2-16:1) => phosphate + 1-phosphatidyl-1D-myo-inositol (1-18:1, 2-16:1) in the Golgi membrane. PI 3-P phosphatase (1-18:1, 2-16:1), Golgi membrane (EC 3.1.3.-), encoded by SAC1 [C5DZ90_ZYGRC].
- ATP + 1-phosphatidyl-1D-myo-inositol (1-18:1, 2-16:1) => H+ + ADP + 1-phosphatidyl-1D-myo-inositol 4-phosphate (1-18:1, 2-16:1) in the Golgi membrane. phosphatidylinositol 4-kinase (1-18:1, 2-16:1), Golgi membrane (EC 2.7.1.67), encoded by FRQ1 [C5E1U8_ZYGRC] and PIK1 [C5DYX9_ZYGRC].
- H2O + 1-phosphatidyl-1D-myo-inositol 4-phosphate (1-18:1, 2-16:1) => phosphate + 1-phosphatidyl-1D-myo-inositol (1-18:1, 2-16:1) in the Golgi membrane. PI 4-P phosphatase (1-18:1, 2-16:1), Golgi membrane (EC 3.1.3.-), encoded by SAC1 [C5DZ90_ZYGRC].
- H2O + 1-phosphatidyl-1D-myo-inositol 3-phosphate (1-16:0, 2-18:1) => phosphate + 1-phosphatidyl-1D-myo-inositol (1-16:0, 2-18:1) in the Golgi membrane. PI 3-P phosphatase (1-16:0, 2-18:1), Golgi membrane (EC 3.1.3.-), encoded by SAC1 [C5DZ90_ZYGRC].
- ATP + 1-phosphatidyl-1D-myo-inositol (1-16:0, 2-18:1) => H+ + ADP + 1-phosphatidyl-1D-myo-inositol 4-phosphate (1-16:0, 2-18:1) in the Golgi membrane. phosphatidylinositol 4-kinase (1-16:0, 2-18:1), Golgi membrane (EC 2.7.1.67), encoded by FRQ1 [C5E1U8_ZYGRC] and PIK1 [C5DYX9_ZYGRC].
- H2O + 1-phosphatidyl-1D-myo-inositol 4-phosphate (1-16:0, 2-18:1) => phosphate + 1-phosphatidyl-1D-myo-inositol (1-16:0, 2-18:1) in the Golgi membrane. PI 4-P phosphatase (1-16:0, 2-18:1), Golgi membrane (EC 3.1.3.-), encoded by SAC1 [C5DZ90_ZYGRC].
- H2O + 1-phosphatidyl-1D-myo-inositol 3-phosphate (1-16:1, 2-18:1) => phosphate + 1-phosphatidyl-1D-myo-inositol (1-16:1, 2-18:1) in the Golgi membrane. PI 3-P phosphatase (1-16:1, 2-18:1), Golgi membrane (EC 3.1.3.-), encoded by SAC1 [C5DZ90_ZYGRC].
- ATP + 1-phosphatidyl-1D-myo-inositol (1-16:1, 2-18:1) => H+ + ADP + 1-phosphatidyl-1D-myo-inositol 4-phosphate (1-16:1, 2-18:1) in the Golgi membrane. phosphatidylinositol 4-kinase (1-16:1, 2-18:1), Golgi membrane (EC 2.7.1.67), encoded by FRQ1 [C5E1U8_ZYGRC] and PIK1 [C5DYX9_ZYGRC].
- H2O + 1-phosphatidyl-1D-myo-inositol 4-phosphate (1-16:1, 2-18:1) => phosphate + 1-phosphatidyl-1D-myo-inositol (1-16:1, 2-18:1) in the Golgi membrane. PI 4-P phosphatase (1-16:1, 2-18:1), Golgi membrane (EC 3.1.3.-), encoded by SAC1 [C5DZ90_ZYGRC].
- H2O + 1-phosphatidyl-1D-myo-inositol 3-phosphate (1-18:0, 2-18:1) => phosphate + 1-phosphatidyl-1D-myo-inositol (1-18:0, 2-18:1) in the Golgi membrane. PI 3-P phosphatase (1-18:0, 2-18:1), Golgi membrane (EC 3.1.3.-), encoded by SAC1 [C5DZ90_ZYGRC].